Drug metabolism in Lactobacillus kefiranofaciens ZW3
Subsystem of AGORA2 Lactobacillus kefiranofaciens ZW3, a genome-scale metabolic model of Lactobacillus kefiranofaciens ZW3, version 2.01. It holds 4 reactions and 4 genes.
Reactions are grouped by the subsystem they have in other AGORA2 strains.

reaction | equation | compartment | EC | gene rule | PMID
CAP_NR: Chloramphenicol Microbiota nitroreduction | Chloramphenicol + H+ + NADPH <=> H2O + NADP+ + Nitrosochloramphenicol | cytoplasm | - | 1033837.3.1356.peg or 1033837.3.873.peg or 1033837.3.874.peg | -
CZP_NR: Clonazepam Microbiota nitroreduction | Clonazepam + 3 H+ + 3 NADPH <=> 7-Aminoclonazepam + 2 H2O + 3 NADP+ | cytoplasm | - | 1033837.3.1356.peg or 1033837.3.873.peg or 1033837.3.874.peg | -
GALASE_LACTLe: B-Galactosidase (Lactulose), Extracellular | H2O + Lactulose => D-Fructose + D-Galactose | extracellular | - | 1033837.3.510_10.peg | -
NZP_NR: Nitrazepam Microbiota nitroreduction | 3 H+ + 3 NADPH + Nitrazepam, Benzalin, Neozepam <=> 7-Amino Nitrozepam + 2 H2O + 3 NADP+ | cytoplasm | - | 1033837.3.1356.peg or 1033837.3.873.peg or 1033837.3.874.peg | -

Genes: 1033837.3.1356.peg, 1033837.3.873.peg, 1033837.3.874.peg, 1033837.3.510_10.peg